DNA replication - Apibacter sp. B2966
KEGG pathway apib03030
Organism: Apibacter sp. B2966 (Prokaryotes > Bacteria > Bacteroidota > Apibacter)
The steps and any description are KEGG's general ones. This genome's genes are matched to them by orthology.
Class: Genetic Information Processing > Replication and repair

A complex network of interacting proteins and enzymes is required for DNA replication. Generally, DNA replication follows a multistep enzymatic pathway. At the DNA replication fork, a DNA helicase (DnaB or MCM complex) precedes the DNA synthetic machinery and unwinds the duplex parental DNA in cooperation with the SSB or RPA. On the leading strand, replication occurs continuously in a 5 to 3 direction, whereas on the lagging strand, DNA replication occurs discontinuously by synthesis and joining of short Okazaki fragments. In prokaryotes, the leading strand replication apparatus consists of a DNA polymerase (pol III core), a sliding clamp (beta), and a clamp loader (gamma delta complex). The DNA primase (DnaG) is needed to form RNA primers. Normally, during replication of the lagging-strand DNA template, an RNA primer is removed either by an RNase H or by the 5 to 3 exonuclease activity of DNA pol I, and the DNA ligase joins the Okazaki fragments. In eukaryotes, three DNA polymerases (alpha, delta, and epsilon) have been identified. DNA primase forms a permanent complex with DNA polymerase alpha. PCNA and RFC function as a clamp and a clamp loader. FEN 1 and RNase H1 remove the RNA from the Okazaki fragments and DNA ligase I joins the DNA.

Genes
* G8C43_04725: 3'-5' exonuclease [K02342; EC 2.7.7.7]
* G8C43_07535: 3'-5' exonuclease [K02342; EC 2.7.7.7]
* dnaE (G8C43_03890): DNA polymerase III subunit alpha [K02337; EC 2.7.7.7]
* dnaX (G8C43_09350): DNA polymerase III subunit gamma/tau [K02343; EC 2.7.7.7]
* G8C43_05355: DNA polymerase III subunit delta' [K02341; EC 2.7.7.7]
* holA (G8C43_05000): DNA polymerase III subunit delta [K02340; EC 2.7.7.7]
* dnaN (G8C43_08615): DNA polymerase III subunit beta [K02338; EC 2.7.7.7]
* dnaB (G8C43_05360): replicative DNA helicase [K02314; EC 5.6.2.3]
* G8C43_05580: DNA primase [K02316; EC 2.7.7.101]
* ssb (G8C43_04015): single-stranded DNA-binding protein [K03111]
* rnhA (G8C43_07345): ribonuclease HI [K03469; EC 3.1.26.4]
* G8C43_07280: ribonuclease HII [K03470; EC 3.1.26.4]
* polA (G8C43_01920): DNA polymerase I [K02335; EC 2.7.7.7]
* ligA (G8C43_05050): NAD-dependent DNA ligase LigA [K01972; EC 6.5.1.2]
